Pathway: ABC transporters - Dermacoccus abyssi
KEGG pathway day02010
Organism: Dermacoccus abyssi (Prokaryotes > Bacteria > Actinomycetota > Dermacoccus)
Genes are placed on KEGG's reference pathway by orthology. The organism may not use every step.
Class: Environmental Information Processing > Membrane transport

Interactions and regulation (reference wiring, genes placed by orthology):
  Key: -> activation, -| inhibition, => induced expression, =| repressed expression, --- binding, -+- dissociation, ..> indirect effect, -/- lost interaction, ... state change.
  Orthophosphate is linked to the complex of FV141_11145 [pstB] + pstA + pstC + pstS (relation type not given)
  Alkanesulfonate is linked to the complex of FV141_08555 [ssuB] + FV141_08550 [ssuC] + FV141_08560 [ssuA] (relation type not given)
  Hemine is linked to the complex of FV141_12565 [hrtA] + FV141_12570 [hrtB] (relation type not given)
  Thiamine is linked to the complex of FV141_02075 [thiQ] + FV141_02070 [thiP] + FV141_02065 [thiB] (relation type not given)
  Molybdate is linked to the complex of FV141_10885 [modC] + modB + modA (relation type not given)
  L-Cystine is linked to the complex of FV141_12430 [tcyC] + FV141_12435 [tcyA] (relation type not given)
  L-Glutamate is linked to the complex of FV141_08150 [gluA] + FV141_08165 [gluD] + FV141_08160 [gluC] + FV141_08155 [gluB] (relation type not given)
  Maltose/Maltodextrin is linked to ugpC/FV141_00315 [msmX] (relation type not given)
  Betaine/Choline/L-Proline is linked to the complex of FV141_13145 [opuA] + FV141_13140 [opuBD]/FV141_13150 [opuBD] + FV141_13135 [opuC] (relation type not given)
  Galactose oligosaccharide/Cyclomaltodextrin/Maltodextrin is linked to the complex of ugpC/FV141_00315 [msmX] + FV141_10945 [ganQ] + FV141_10950 [ganP] + FV141_10955 [cycB] (relation type not given)
  L-Valine/L-Leucine/L-Isoleucine is linked to the complex of FV141_02095 [livF] + FV141_02100 [livG] + FV141_02105 [livM] + FV141_02110 [livH] + FV141_02115 [livK] (relation type not given)
  Melibiose/Raffinose/Isomaltotriose is linked to ugpC/FV141_00315 [msmX] (relation type not given)
  Mannitol/D-Sorbitol is linked to the complex of ugpC/FV141_00315 [msmX] + FV141_07880 [smoG] + FV141_07885 [smoF] + FV141_07890 [smoE] (relation type not given)
  D-Methionine is linked to the complex of FV141_10345 [metN] + FV141_10350 [metI] + FV141_10340 [metQ] (relation type not given)
  Sucrose/Maltose/alpha,alpha-Trehalose is linked to ugpC/FV141_00315 [msmX] (relation type not given)
  alpha,alpha-Trehalose/Maltose is linked to the complex of FV141_03400 [thuG] + FV141_03395 [thuF] + FV141_03390 [thuE] (relation type not given)
  Cellobiose is linked to ugpC/FV141_00315 [msmX] (relation type not given)
  alpha-1,5-L-Arabinobiose/alpha-1,5-L-Arabinotriose/alpha-1,5-L-Arabinotetraose is linked to ugpC/FV141_00315 [msmX] (relation type not given)
  Chitobiose is linked to ugpC/FV141_00315 [msmX] (relation type not given)
  Coelichelin/Fe-enterobactin is linked to the complex of FV141_12855 [fagD] + FV141_12850 [fepD] + FV141_12840 [fepC] + FV141_12845 [fepG] (relation type not given)
  D-Glucose/D-Mannose is linked to ugpC/FV141_00315 [msmX] (relation type not given)
  Adenosine/Inosine/Uridine is linked to the complex of FV141_09710 [nupC] + FV141_09720 [nupA] + FV141_09715 [nupB] (relation type not given)
  Zinc cation is linked to the complex of FV141_08220 [znuC] + FV141_08225 [znuB] + FV141_08215 [znuA] (relation type not given)
  Cobalt ion is linked to the complex of cbiQ + FV141_11560 [cbiM] + FV141_11575 [cbiO] + FV141_11565 [cbiN] (relation type not given)
  Nickel is linked to the complex of cbiQ + FV141_11560 [cbiM] + FV141_11575 [cbiO] (relation type not given)
  Biotin is linked to FV141_04830 [ecfT] (relation type not given)

Genes:
  FV141_08560: ABC transporter substrate-binding protein [K15553]
  FV141_08550: ABC transporter permease [K15554]
  FV141_08555: ABC transporter ATP-binding protein [K15555; EC 7.6.2.14]
  modA (FV141_10875): molybdate ABC transporter substrate-binding protein [K02020]
  modB (FV141_10880): molybdate ABC transporter permease subunit [K02018]
  FV141_10885: ABC transporter ATP-binding protein [K02017; EC 7.3.2.5]
  FV141_02065: thiamine ABC transporter substrate-binding protein [K02064]
  FV141_02070: iron ABC transporter permease [K02063]
  FV141_02075: ABC transporter ATP-binding protein [K02062; EC 7.6.2.15]
  FV141_13135: glycine betaine ABC transporter substrate-binding protein [K05845]
  FV141_13140: ABC transporter permease [K05846]
  FV141_13150: ABC transporter permease [K05846]
  FV141_13145: ATP-binding cassette domain-containing protein [K05847; EC 7.6.2.9]
  ugpC (FV141_10960): sn-glycerol-3-phosphate ABC transporter ATP-binding protein UgpC [K10112; EC 7.5.2.-]
  FV141_00315: ABC transporter ATP-binding protein [K10112; EC 7.5.2.-]
  ugpC (FV141_03405): sn-glycerol-3-phosphate ABC transporter ATP-binding protein UgpC [K10112; EC 7.5.2.-]
  FV141_10955: maltose ABC transporter substrate-binding protein [K15770]
  FV141_10950: ABC transporter permease subunit [K15771]
  FV141_10945: sugar ABC transporter permease [K15772]
  FV141_07890: sugar ABC transporter substrate-binding protein [K10227]
  FV141_07885: sugar ABC transporter permease [K10228]
  FV141_07880: carbohydrate ABC transporter permease [K10229]
  FV141_03390: extracellular solute-binding protein [K10236]
  FV141_03395: sugar ABC transporter permease [K10237]
  FV141_03400: carbohydrate ABC transporter permease [K10238]
  FV141_09715: ABC transporter permease [K23535]
  FV141_09710: ABC transporter permease [K23536]
  FV141_09720: ABC transporter ATP-binding protein [K23537]
  pstS (FV141_11130): phosphate ABC transporter substrate-binding protein PstS [K02040]
  pstC (FV141_11135): phosphate ABC transporter permease subunit PstC [K02037]
  pstA (FV141_11140): phosphate ABC transporter permease PstA [K02038]
  FV141_11145: phosphate ABC transporter ATP-binding protein [K02036; EC 7.3.2.1]
  FV141_08155: glutamate ABC transporter substrate-binding protein [K10005]
  FV141_08160: amino acid ABC transporter permease [K10006]
  FV141_08165: ABC transporter permease subunit [K10007]
  FV141_08150: amino acid ABC transporter ATP-binding protein [K10008; EC 7.4.2.1]
  FV141_12435: ABC transporter substrate-binding protein/permease [K02424]
  FV141_12430: amino acid ABC transporter ATP-binding protein [K10010; EC 7.4.2.1]
  FV141_02115: branched-chain amino acid ABC transporter substrate-binding protein [K01999]
  FV141_02110: branched-chain amino acid ABC transporter permease [K01997]
  FV141_02105: branched-chain amino acid ABC transporter permease [K01998]
  FV141_02100: ABC transporter ATP-binding protein [K01995]
  FV141_02095: ABC transporter ATP-binding protein [K01996]
  FV141_10340: methionine ABC transporter substrate-binding protein [K02073]
  FV141_10350: ABC transporter permease subunit [K02072]
  FV141_10345: methionine ABC transporter ATP-binding protein [K02071]
  FV141_12855: iron-siderophore ABC transporter substrate-binding protein [K25286]
  FV141_12850: iron ABC transporter permease [K23186]
  FV141_12845: iron ABC transporter permease [K23187]
  FV141_12840: ABC transporter ATP-binding protein [K23188; EC 7.2.2.17, 7.2.2.-]
  FV141_08215: zinc ABC transporter substrate-binding protein [K09815]
  FV141_08225: metal ABC transporter permease [K09816]
  FV141_08220: metal ABC transporter ATP-binding protein [K09817; EC 7.2.2.20]
  FV141_11565: energy-coupling factor ABC transporter substrate-binding protein [K02009]
  FV141_11560: energy-coupling factor ABC transporter permease [K02007]
  cbiQ (FV141_11570): cobalt ECF transporter T component CbiQ [K02008]
  FV141_11575: ABC transporter ATP-binding protein [K02006]
  FV141_04830: energy-coupling factor transporter transmembrane protein EcfT [K16785]
  FV141_12570: FtsX-like permease family protein [K09813]
  FV141_12565: ABC transporter ATP-binding protein [K09814; EC 7.6.2.-]
  FV141_09090: FtsX-like permease family protein [K09811]
  ftsE (FV141_09095): cell division ATP-binding protein FtsE [K09812]
  FV141_11325: ABC transporter ATP-binding protein [K18887]
  FV141_11320: ABC transporter ATP-binding protein [K18888]
  cydC (FV141_01265): thiol reductant ABC exporter subunit CydC [K16012]
  cydD (FV141_01270): thiol reductant ABC exporter subunit CydD [K16013]
  FV141_01920: ABC-F family ATP-binding cassette domain-containing protein [K18230]
